Organism: Burkholderia mallei ATCC 23344. Proteins placed by automatic annotation (unreviewed entries).

Other members. Genes: cobA-2 (BMAA1089, A0A0H2WAW2), cobA-1 (BMA0668, A0A0H2WK12)

Pathway: siroheme biosynthesis (porphyrin-containing compound metabolism) in Burkholderia mallei ATCC 23344.
